A KEGG organism pathway
Organism: Fusobacterium periodonticum (Prokaryotes > Bacteria > Fusobacteriota > Fusobacterium)
Derived from the reference map by orthology, which does not show that the pathway is active here.

## Genes
- C4N17_01335: F0F1 ATP synthase subunit alpha [K02111; EC 7.1.2.2, 7.2.2.1]
- atpD (C4N17_01345): F0F1 ATP synthase subunit beta [K02112; EC 7.1.2.2, 7.2.2.1]
- atpG (C4N17_01340): ATP synthase F1 subunit gamma [K02115]
- C4N17_01330: ATP synthase F1 subunit delta [K02113]
- atpC (C4N17_01350): ATP synthase F1 subunit epsilon [K02114]
- atpB (C4N17_01315): ATP synthase F0 subunit A [K02108]
- atpF (C4N17_01325): ATP synthase F0 subunit B [K02109]
- atpE (C4N17_01320): ATP synthase subunit C [K02110]
- C4N17_00210: V-type ATP synthase subunit A [K02117; EC 7.1.2.2, 7.2.2.1]
- C4N17_00215: V-type ATP synthase subunit B [K02118]
- C4N17_00200: V-type ATP synthase subunit C [K02119]
- C4N17_00220: V-type ATP synthase subunit D [K02120]
- C4N17_00205: V-type ATP synthase subunit F [K02122]
- C4N17_00165: hypothetical protein [K02107]
- C4N17_00170: V-type ATP synthase subunit I [K02123]
- C4N17_00175: V-type ATP synthase subunit K [K02124]
- C4N17_07225: putative manganese-dependent inorganic diphosphatase [K15986; EC 3.6.1.1]

This pathway is Oxidative phosphorylation - Fusobacterium periodonticum.
KEGG pathway fpei00190
Class: Metabolism > Energy metabolism

## Modules complete in this genome
- F-type ATPase, prokaryotes and chloroplasts (M00157)
